Exchange and demand reactions in Bartonella ancashensis 20 00
Subsystem of EMBL GEMs Bartonella ancashensis 20 00, a genome-scale metabolic model of Bartonella ancashensis 20 00. It holds 104 reactions.

Boundary reactions, extracellular space, both ways: H2O; H+; Bicarbonate; L-Leucine; 3-Oxoadipate; L-alanine-D-glutamate-meso-2,6-diaminoheptanedioate; 3-Phospho-D-glycerate; L-Alanine; Chloride; 5-Dehydro-D-gluconate; Acetoacetate; Acetaldehyde; Acetate; Phosphate; Ammonium; 2-Oxoglutarate; D-Alanyl-D-alanine; L-Asparagine; D-Alanine; Glycine; L-Threonine; L-Arginine; AMP; Cys-Gly; N-Acetyl-D-glucosamine(anhydrous)N-Acetylmuramic acid; D Arabinose; Fe3+; L-Lysine; L-Aspartate; L-Phenylalanine; Potassium; Beta-Alanine; Methanol; Butyrate (n-C4:0); Benzoate; Calcium; Chorismate; Citrate; L-Citrulline; Magnesium; Mn2+; Co2+; Zinc; Formate; CO2; Cu2+; O2; L-Glutamate; D-Serine; Phosphoethanolamine KDO(2)-lipid (A); Ethanolamine; Ethanol; H2; D-Fructose 6-phosphate; Fe2+; Enterochelin; Fe-enterobactin; Folate; D-Fructose; D-Gluconate; Glycolate; Glycerol; Hydrogen sulfide; L-Histidine; Hypoxanthine; Isobutyrate; Isocitrate; L-Isoleucine; KDO(2)-lipid IV(A); Two linked disacharide pentapeptide murein units (uncrosslinked, middle of chain); Two disacharide linked murein units, pentapeptide crosslinked tetrapeptide (A2pm->D-ala) (middle of chain); Three disacharide linked murein units (pentapeptide crosslinked tetrapeptide (A2pm->D-ala) tetrapeptide corsslinked tetrapeptide (A2pm->D-ala)) (middle of chain); Two disacharide linked murein units, tetrapeptide corsslinked tetrapeptide (A2pm->D-ala) (middle of chain); Three disacharide linked murein units (tetrapeptide crosslinked tetrapeptide (A2pm->D-ala) & tetrapeptide corsslinked tetrapeptide (A2pm->D-ala)) (middle of chain); Two linked disacharide pentapeptide and tetrapeptide murein units (uncrosslinked, middle of chain); Two linked disacharide tetrapeptide murein units (uncrosslinked, middle of chain); Two linked disacharide tetrapeptide and tripeptide murein units (uncrosslinked, middle of chain); Two linked disacharide pentapeptide and tripeptide murein units (uncrosslinked, middle of chain); L-Methionine; Undecaprenyl-diphospho-N-acetylmuramoyl-(N-acetylglucosamine)-L-ala-D-glu-meso-2,6-diaminopimeloyl-D-ala-D-ala; Methanesulfonate; NMN; Nitrite; UMP; Nitrate; Phenylacetic acid; Propionate (n-C3:0); L-Prolinylglycine; Putrescine; Pyruvate; Sulfate; L-Tryptophan; L-Tyrosine; L-Valine; Spermidine; D-Sorbitol; Sulfur; Thymine; Toluene; Uracil.
Boundary reactions, cytosol, leaves the system: P-Cresol; 4-Hydroxy-benzyl alcohol; 5'-deoxyribose; Lipoate (protein bound).